Pathway: Arginine and proline metabolism - Enterobacter huaxiensis
KEGG pathway ehu00330
Organism: Enterobacter huaxiensis (Prokaryotes > Bacteria > Enterobacteria > Enterobacter)
The steps and any description are KEGG's general ones. This genome's genes are matched to them by orthology.
Class: Metabolism > Amino acid metabolism

Arginine succinyltransferase pathway, arginine => glutamate (module M00879, complete in this genome):
(1) L-Arginine => N2-Succinyl-L-arginine. Succinyl-CoA + L-Arginine <=> CoA + N2-Succinyl-L-arginine (R00832, EC 2.3.1.109). Catalysed by arginine N-succinyltransferase: astA (D5067_0013715).
(2) N2-Succinyl-L-arginine => N2-Succinyl-L-ornithine. N2-Succinyl-L-arginine + 2 H2O <=> N2-Succinyl-L-ornithine + CO2 + 2 Ammonia (R04189, EC 3.5.3.23). Catalysed by succinylarginine dihydrolase: astB (D5067_0013705).
(3) N2-Succinyl-L-ornithine => N-Succinyl-L-glutamate 5-semialdehyde. N2-Succinyl-L-ornithine + 2-Oxoglutarate <=> N-Succinyl-L-glutamate 5-semialdehyde + L-Glutamate (R04217, EC 2.6.1.81). Catalysed by succinylornithine aminotransferase: D5067_0013720.
(4) N-Succinyl-L-glutamate 5-semialdehyde => N-Succinyl-L-glutamate. N-Succinyl-L-glutamate 5-semialdehyde + NAD+ + H2O <=> N-Succinyl-L-glutamate + NADH + H+ (R05049, EC 1.2.1.71). Catalysed by succinylglutamic semialdehyde dehydrogenase: astD (D5067_0013710).
(5) N-Succinyl-L-glutamate => L-Glutamate. N-Succinyl-L-glutamate + H2O <=> L-Glutamate + Succinate (R00411, EC 3.5.1.96). Catalysed by succinylglutamate desuccinylase: astE (D5067_0013700).

Polyamine biosynthesis, arginine => agmatine => putrescine => spermidine (module M00133, complete in this genome):
(1) L-Arginine => Agmatine. L-Arginine <=> Agmatine + CO2 (R00566, EC 4.1.1.19). Catalysed by arginine decarboxylase: speA (D5067_0003970).
(2) Agmatine => Putrescine. Agmatine + H2O <=> Putrescine + Urea (R01157, EC 3.5.3.11). Catalysed by agmatinase: speB (D5067_0003975).
(3) New starting compound: S-Adenosyl-L-methionine => S-Adenosylmethioninamine. S-Adenosyl-L-methionine + H+ <=> S-Adenosylmethioninamine + CO2 (R00178, EC 4.1.1.50). Catalysed by S-adenosylmethionine decarboxylase: speD (D5067_0019075).
(4) S-Adenosylmethioninamine + Putrescine => Spermidine. S-Adenosylmethioninamine + Putrescine <=> 5'-Methylthioadenosine + Spermidine (R01920, EC 2.5.1.16). Catalysed by spermidine synthase: speE (D5067_0019070).

Proline biosynthesis, glutamate => proline (module M00015, complete in this genome):
(1) L-Glutamate => L-Glutamyl 5-phosphate. ATP + L-Glutamate <=> ADP + L-Glutamyl 5-phosphate (R00239, EC 2.7.2.11). Catalysed by glutamate 5-kinase: proB (D5067_0018345).
(2) L-Glutamyl 5-phosphate => L-Glutamate 5-semialdehyde. L-Glutamate 5-semialdehyde + Orthophosphate + NADP+ <=> L-Glutamyl 5-phosphate + NADPH + H+ (R03313, EC 1.2.1.41). Catalysed by glutamate-5-semialdehyde dehydrogenase: proA (D5067_0018340).
(3) L-Glutamate 5-semialdehyde <=> (S)-1-Pyrroline-5-carboxylate. L-Glutamate 5-semialdehyde <=> (S)-1-Pyrroline-5-carboxylate + H2O (R03314). Non-enzymatic.
(4) (S)-1-Pyrroline-5-carboxylate <=> L-Proline. L-Proline + NADP+ <=> (S)-1-Pyrroline-5-carboxylate + NADPH + H+ (R01251, EC 1.5.1.2). Catalysed by pyrroline-5-carboxylate reductase: proC (D5067_0018045).

Polyamine biosynthesis, arginine => ornithine => putrescine (module M00134, complete in this genome):
(1) L-Arginine => L-Ornithine. L-Arginine + H2O <=> L-Ornithine + Urea (R00551, EC 3.5.3.1). Catalysed by arginase: D5067_0005775.
(2) L-Ornithine => Putrescine. L-Ornithine <=> Putrescine + CO2 (R00670, EC 4.1.1.17). Catalysed by ornithine decarboxylase: D5067_0003800, speF (D5067_0016390).

Proline degradation, proline => glutamate (module M00970, complete in this genome):
(1) L-Proline => (S)-1-Pyrroline-5-carboxylate. L-Proline + Quinone <=> (S)-1-Pyrroline-5-carboxylate + Hydroquinone (R01253, EC 1.5.5.2). Catalysed by RHH-type transcriptional regulator, proline utilization regulon repressor / proline dehydrogenase / delta 1-pyrroline-5-carboxylate dehydrogenase: putA (D5067_0014520).
(2) (S)-1-Pyrroline-5-carboxylate <=> L-Glutamate 5-semialdehyde. L-Glutamate 5-semialdehyde <=> (S)-1-Pyrroline-5-carboxylate + H2O (R03314). Non-enzymatic.
(3) L-Glutamate 5-semialdehyde => L-Glutamate. L-Glutamate 5-semialdehyde + NADP+ + H2O <=> L-Glutamate + NADPH + H+ (R13148, EC 1.2.1.88). Catalysed by RHH-type transcriptional regulator, proline utilization regulon repressor / proline dehydrogenase / delta 1-pyrroline-5-carboxylate dehydrogenase: putA.

Further reactions:
N4-Acetylaminobutanal => 4-Acetamidobutanoate. N4-Acetylaminobutanal + NAD+ + H2O <=> 4-Acetamidobutanoate + NADH + H+ (R05050, EC 1.2.1.3). Catalysed by aldehyde dehydrogenase (NAD+): D5067_0020175.
(S)-1-Pyrroline-5-carboxylate <=> L-Proline. L-Proline + NAD+ <=> (S)-1-Pyrroline-5-carboxylate + NADH + H+ (R01248, EC 1.5.1.2). Catalysed by pyrroline-5-carboxylate reductase: proC.
4-Aminobutyraldehyde => 4-Aminobutanoate. 4-Aminobutyraldehyde + NADP+ + H2O <=> 4-Aminobutanoate + NADPH + H+ (R01986, EC 1.2.1.3). Catalysed by aldehyde dehydrogenase (NAD+): D5067_0020175.
4-Aminobutyraldehyde => 4-Aminobutanoate. 4-Aminobutyraldehyde + NAD+ + H2O <=> 4-Aminobutanoate + NADH + H+ (R02549, EC 1.2.1.19, 1.2.1.3). Catalysed by aldehyde dehydrogenase (NAD+): D5067_0020175; aminobutyraldehyde dehydrogenase: patD (D5067_0011055).
Putrescine => N-Acetylputrescine. Acetyl-CoA + Putrescine <=> CoA + N-Acetylputrescine (R01154, EC 2.3.1.57). Catalysed by diamine N-acetyltransferase: speG (D5067_0012570).
Putrescine => 4-Aminobutyraldehyde. Putrescine + 2-Oxoglutarate <=> 4-Aminobutyraldehyde + L-Glutamate (R01155, EC 2.6.1.82). Catalysed by putrescine aminotransferase: ygjG (D5067_0003220).
Creatinine => N-Methylhydantoin. Creatinine + H2O <=> N-Methylhydantoin + Ammonia (R02922, EC 3.5.4.21). Catalysed by cytosine/creatinine deaminase: D5067_0001810.
L-Glutamate 5-semialdehyde => L-Glutamate. L-Glutamate 5-semialdehyde + NAD+ + H2O <=> L-Glutamate + NADH + H+ (R00245, EC 1.2.1.88). Catalysed by RHH-type transcriptional regulator, proline utilization regulon repressor / proline dehydrogenase / delta 1-pyrroline-5-carboxylate dehydrogenase: putA.
(S)-1-Pyrroline-5-carboxylate => L-Glutamate. (S)-1-Pyrroline-5-carboxylate + NAD+ + 2 H2O <=> L-Glutamate + NADH + H+ (R00707, EC 1.2.1.88). Catalysed by RHH-type transcriptional regulator, proline utilization regulon repressor / proline dehydrogenase / delta 1-pyrroline-5-carboxylate dehydrogenase: putA.
L-1-Pyrroline-3-hydroxy-5-carboxylate => Hydroxyproline. Hydroxyproline + NAD+ <=> L-1-Pyrroline-3-hydroxy-5-carboxylate + NADH + H+ (R03291, EC 1.5.1.2). Catalysed by pyrroline-5-carboxylate reductase: proC.
L-1-Pyrroline-3-hydroxy-5-carboxylate => Hydroxyproline. Hydroxyproline + NADP+ <=> L-1-Pyrroline-3-hydroxy-5-carboxylate + NADPH + H+ (R03293, EC 1.5.1.2). Catalysed by pyrroline-5-carboxylate reductase: proC.
L-4-Hydroxyglutamate semialdehyde => L-erythro-4-Hydroxyglutamate. L-erythro-4-Hydroxyglutamate + NADH + H+ <=> L-4-Hydroxyglutamate semialdehyde + NAD+ + H2O (R05051, EC 1.2.1.88). Catalysed by RHH-type transcriptional regulator, proline utilization regulon repressor / proline dehydrogenase / delta 1-pyrroline-5-carboxylate dehydrogenase: putA.
L-erythro-4-Hydroxyglutamate => (4R)-4-Hydroxy-2-oxoglutarate. L-erythro-4-Hydroxyglutamate + 2-Oxoglutarate <=> (4R)-4-Hydroxy-2-oxoglutarate + L-Glutamate (R05052, EC 2.6.1.1). Catalysed by aspartate aminotransferase: D5067_0015100.
L-1-Pyrroline-3-hydroxy-5-carboxylate => L-erythro-4-Hydroxyglutamate. L-1-Pyrroline-3-hydroxy-5-carboxylate + NAD+ + 2 H2O <=> L-erythro-4-Hydroxyglutamate + NADH + H+ (R04444, EC 1.2.1.88). Catalysed by RHH-type transcriptional regulator, proline utilization regulon repressor / proline dehydrogenase / delta 1-pyrroline-5-carboxylate dehydrogenase: putA.
L-1-Pyrroline-3-hydroxy-5-carboxylate => L-erythro-4-Hydroxyglutamate. L-1-Pyrroline-3-hydroxy-5-carboxylate + NADP+ + 2 H2O <=> L-erythro-4-Hydroxyglutamate + NADPH + H+ (R04445, EC 1.2.1.88). Catalysed by RHH-type transcriptional regulator, proline utilization regulon repressor / proline dehydrogenase / delta 1-pyrroline-5-carboxylate dehydrogenase: putA.

Compounds on the reference map, across all species:
Peptide; S-Adenosyl-L-methionine; Pyruvate; L-Glutamate; Glyoxylate; L-Arginine; L-Ornithine; Urea; Putrescine; L-Proline; Agmatine; Sarcosine; p-Coumaroyl-CoA; Creatine; Spermidine; 4-Aminobutanoate; Feruloyl-CoA; 5-Aminopentanoate; N-Carbamoylputrescine; L-Aspartate 4-semialdehyde; Nitric oxide; 4-Aminobutyraldehyde; Guanidinoacetate; Spermine; D-Proline; Creatinine; Homocarnosine; 1,3-Diaminopropane; 4-Guanidinobutanoate; N-Carbamoylsarcosine; 5-Amino-2-oxopentanoic acid; S-Adenosylmethioninamine; Hydroxyproline; L-Glutamate 5-semialdehyde; N-Acetyl-L-glutamate 5-semialdehyde; Nopaline; Phosphocreatine; N-Methylhydantoin; 4-Guanidinobutanal; N-Acetylputrescine; 4-Acetamidobutanoate; 4-Guanidinobutanamide; Phosphoguanidinoacetate; L-Glutamyl 5-phosphate; N2-Succinyl-L-arginine; Norspermidine; N2-Succinyl-L-ornithine; 1-Pyrroline-2-carboxylate; 5-Guanidino-2-oxopentanoate; (S)-1-Pyrroline-5-carboxylate; Octopine; L-1-Pyrroline-3-hydroxy-5-carboxylate; trans-3-Hydroxy-L-proline; N-Succinyl-L-glutamate; N-Succinyl-L-glutamate 5-semialdehyde; N(omega)-Hydroxyarginine; N4-Acetylaminobutanal; L-4-Hydroxyglutamate semialdehyde; L-Arginine phosphate; (4R)-4-Hydroxy-2-oxoglutarate; L-erythro-4-Hydroxyglutamate; Feruloylputrescine; gamma-L-Glutamylputrescine; gamma-Glutamyl-gamma-aminobutyraldehyde; 4-(L-gamma-Glutamylamino)butanoate; Carboxyspermidine; Carboxynorspermidine; p-Coumaroylputrescine; cis-3-Hydroxy-L-proline

Modules complete in this genome:
Polyamine biosynthesis, arginine => ornithine => putrescine (M00134)
Polyamine biosynthesis, arginine => agmatine => putrescine => spermidine (M00133)
Proline biosynthesis, glutamate => proline (M00015)
Arginine succinyltransferase pathway, arginine => glutamate (M00879)
Proline degradation, proline => glutamate (M00970)

Related pathways:
Citrate cycle (TCA cycle); Arginine biosynthesis; Alanine, aspartate and glutamate metabolism; Glycine, serine and threonine metabolism; Cysteine and methionine metabolism; Lysine degradation; beta-Alanine metabolism; D-Amino acid metabolism; Glutathione metabolism; Glyoxylate and dicarboxylate metabolism; Butanoate metabolism; Pantothenate and CoA biosynthesis
